One subsystem of 2172536.3 (emmamglass/ProbioticsAndWomensHealth), a genome-scale metabolic model of Solilutibacter oculi: 3 reactions and 6 genes.
The model file names no subsystems; reactions are grouped by the subsystem or pathway that their identifiers have in BiGG, VMH, KEGG or MetaCyc, so a group may be only a fragment of its pathway.
Gene identifiers with a prefix, such as rmn:TK49_02125, appear to be sequence matches in KEGG and can belong to other species.

- 2 Cytochrome c3+ + H2S <-> H+ + S + 2 Cytochrome c2+ in the cytosol. hydrogen-sulfide:flavocytochrome c oxidoreductase (EC 1.8.2.3), encoded by rmn:TK49_02125 or rbm:TEF_09475 or amon:H9L24_21430.
- HCN + H2S2O3 <-> Thiocyanate + H+ + Sulfite in the cytosol. thiosulfate:cyanide sulfurtranserase (EC 2.8.1.1), encoded by pdj:D0907_03190 or lue:DCD74_06140.
- H2O + 3-phosphoadenylylsulfate -> Phosphate + APS in the cytosol. 3'-Phospho-5'-Adenylyl Sulfate 3'-Phosphohydrolase (EC 3.1.3.7), encoded by lue:DCD74_00970.

Genes: rmn:TK49_02125, rbm:TEF_09475, amon:H9L24_21430, pdj:D0907_03190, lue:DCD74_06140, lue:DCD74_00970

Subsystem: Sulfur metabolism